Fatty acid beta-oxidation in Nicotiana attenuata

Class: Lipid metabolism. Proteins placed by automatic annotation (unreviewed entries).

Member: enoyl-CoA hydratase (EC 4.2.1.17); 3-hydroxybutyryl-CoA epimerase (EC 5.1.2.3); Delta(3)-Delta(2)-enoyl-CoA isomerase (EC 5.3.3.8). Genes: AIM1_1 (A4A49_25426, A0A1J6INQ7), AIM1_3 (A4A49_05206, A0A1J6J2X6), MFP (A4A49_33043, A0A1J6KGD2), AIM1_0 (A4A49_24941, A0A1J6L6D5), MFPA (A4A49_00987, A0A314L677)
  a (3S)-3-hydroxyacyl-CoA = a (2E)-enoyl-CoA + H2O [RHEA:16105]
  a 4-saturated-(3S)-3-hydroxyacyl-CoA = a (3E)-enoyl-CoA + H2O [RHEA:20724]
  (3S)-3-hydroxybutanoyl-CoA = (3R)-3-hydroxybutanoyl-CoA [RHEA:21760]
  a (3E)-enoyl-CoA = a 4-saturated (2E)-enoyl-CoA [RHEA:45228]
  a (3Z)-enoyl-CoA = a 4-saturated (2E)-enoyl-CoA [RHEA:45900]
Other members. Genes: DCI1 (A4A49_07535, A0A1J6IE87)
